# LOC101493676 targets

Organism: Cicer arietinum
Source: PlantRegMap
Method: promoter scan with the factor's binding motif, no further support

Genes with the motif in their promoter (777):
LOC101488218, LOC101488242, LOC101488243, LOC101488245, LOC101488256, LOC101488265, LOC101488392, LOC101488423, LOC101488447, LOC101488485, LOC101488689, LOC101488793, LOC101488877, LOC101488937, LOC101489041, LOC101489045, LOC101489065, LOC101489132, LOC101489138, LOC101489170, LOC101489174, LOC101489185, LOC101489252, LOC101489260, LOC101489323,
LOC101489415, LOC101489433, LOC101489476, LOC101489491, LOC101489510, LOC101489622, LOC101489627, LOC101489696, LOC101489728, LOC101489753, LOC101489803, LOC101489845, LOC101490025, LOC101490078, LOC101490147, LOC101490181, LOC101490183, LOC101490247, LOC101490258, LOC101490279, LOC101490304, LOC101490457, LOC101490474, LOC101490528, LOC101490531,
LOC101490551, LOC101490565, LOC101490582, LOC101490616, LOC101490712, LOC101490723, LOC101490770, LOC101490777, LOC101490791, LOC101490903, LOC101490923, LOC101490938, LOC101490977, LOC101491007, LOC101491010, LOC101491025, LOC101491059, LOC101491279, LOC101491372, LOC101491390, LOC101491445, LOC101491473, LOC101491538, LOC101491577, LOC101491650,
LOC101491671, LOC101491738, LOC101491788, LOC101491838, LOC101491891, LOC101491936, LOC101491982, LOC101491998, LOC101492024, LOC101492053, LOC101492082, LOC101492096, LOC101492133, LOC101492195, LOC101492206, LOC101492216, LOC101492219, LOC101492234, LOC101492243, LOC101492256, LOC101492300, LOC101492312, LOC101492331, LOC101492354, LOC101492362,
LOC101492394, LOC101492442, LOC101492521, LOC101492567, LOC101492572, LOC101492598, LOC101492609, LOC101492687, LOC101492696, LOC101492710, LOC101492735, LOC101492770, LOC101492774, LOC101492847, LOC101492848, LOC101492856, LOC101492894, LOC101492895, LOC101492962, LOC101492966, LOC101492997, LOC101493032, LOC101493090, LOC101493111, LOC101493208,
LOC101493251, LOC101493277, LOC101493307, LOC101493310, LOC101493322, LOC101493327, LOC101493340, LOC101493350, LOC101493400, LOC101493485, LOC101493509, LOC101493568, LOC101493577, LOC101493617, LOC101493624, LOC101493657, LOC101493690, LOC101493758, LOC101493765, LOC101493800, LOC101493936, LOC101494047, LOC101494080, LOC101494086, LOC101494112,
LOC101494127, LOC101494177, LOC101494203, LOC101494239, LOC101494257, LOC101494261, LOC101494267, LOC101494283, LOC101494316, LOC101494484, LOC101494547, LOC101494582, LOC101494584, LOC101494720, LOC101494750, LOC101494757, LOC101494857, LOC101494870, LOC101494933, LOC101495071, LOC101495133, LOC101495152, LOC101495167, LOC101495237, LOC101495267,
LOC101495307, LOC101495396, LOC101495401, LOC101495409, LOC101495427, LOC101495432, LOC101495433, LOC101495481, LOC101495512, LOC101495513, LOC101495555, LOC101495556, LOC101495601, LOC101495626, LOC101495630, LOC101495778, LOC101495819, LOC101495838, LOC101495871, LOC101495944, LOC101496013, LOC101496018, LOC101496042, LOC101496058, LOC101496094,
LOC101496226, LOC101496234, LOC101496317, LOC101496335, LOC101496432, LOC101496435, LOC101496466, LOC101496501, LOC101496570, LOC101496645, LOC101496689, LOC101496708, LOC101496716, LOC101496732, LOC101496775, LOC101496799, LOC101496812, LOC101496837, LOC101496865, LOC101496904, LOC101496923, LOC101496999, LOC101497065, LOC101497101, LOC101497114,
LOC101497125, LOC101497151, LOC101497229, LOC101497254, LOC101497332, LOC101497445, LOC101497518, LOC101497534, LOC101497535, LOC101497611, LOC101497632, LOC101497640, LOC101497664, LOC101497742, LOC101497774, LOC101497782, LOC101497877, LOC101497882, LOC101498043, LOC101498079, LOC101498142, LOC101498233, LOC101498248, LOC101498281, LOC101498338,
LOC101498377, LOC101498408, LOC101498420, LOC101498473, LOC101498482, LOC101498524, LOC101498602, LOC101498603, LOC101498683, LOC101498698, LOC101498795, LOC101498828, LOC101498830, LOC101498834, LOC101498866, LOC101498911, LOC101498995, LOC101498996, LOC101499046, LOC101499082, LOC101499122, LOC101499123, LOC101499125, LOC101499138, LOC101499148,
LOC101499216, LOC101499222, LOC101499232, LOC101499253, LOC101499267, LOC101499355, LOC101499378, LOC101499414, LOC101499432, LOC101499505, LOC101499539, LOC101499585, LOC101499591, LOC101499659, LOC101499684, LOC101499700, LOC101499805, LOC101499894, LOC101499895, LOC101499960, LOC101499986, LOC101500024, LOC101500062, LOC101500169, LOC101500281,
LOC101500366, LOC101500556, LOC101500568, LOC101500635, LOC101500674, LOC101500678, LOC101500693, LOC101500708, LOC101500730, LOC101500742, LOC101500797, LOC101500885, LOC101500909, LOC101500912, LOC101501033, LOC101501038, LOC101501073, LOC101501181, LOC101501237, LOC101501241, LOC101501269, LOC101501282, LOC101501450, LOC101501500, LOC101501573,
LOC101501667, LOC101501685, LOC101501721, LOC101501737, LOC101501780, LOC101501792, LOC101501795, LOC101501825, LOC101501882, LOC101501890, LOC101501911, LOC101501929, LOC101501968, LOC101501976, LOC101501995, LOC101502060, LOC101502073, LOC101502138, LOC101502194, LOC101502199, LOC101502295, LOC101502341, LOC101502433, LOC101502443, LOC101502457,
LOC101502474, LOC101502478, LOC101502480, LOC101502597, LOC101502708, LOC101502892, LOC101502900, LOC101502969, LOC101502985, LOC101503023, LOC101503074, LOC101503075, LOC101503089, LOC101503113, LOC101503117, LOC101503135, LOC101503137, LOC101503183, LOC101503203, LOC101503286, LOC101503302, LOC101503306, LOC101503434, LOC101503459, LOC101503478,
LOC101503609, LOC101503666, LOC101503667, LOC101503673, LOC101503755, LOC101503837, LOC101503948, LOC101504036, LOC101504127, LOC101504177, LOC101504181, LOC101504197, LOC101504199, LOC101504214, LOC101504231, LOC101504293, LOC101504301, LOC101504303, LOC101504359, LOC101504387, LOC101504501, LOC101504512, LOC101504548, LOC101504559, LOC101504563,
LOC101504589, LOC101504596, LOC101504708, LOC101504711, LOC101504724, LOC101504733, LOC101504747, LOC101504759, LOC101504818, LOC101504844, LOC101504999, LOC101505058, LOC101505085, LOC101505095, LOC101505101, LOC101505349, LOC101505472, LOC101505490, LOC101505503, LOC101505534, LOC101505558, LOC101505619, LOC101505633, LOC101505653, LOC101505659,
LOC101505696, LOC101505699, LOC101505771, LOC101505867, LOC101505907, LOC101505927, LOC101505971, LOC101506020, LOC101506048, LOC101506068, LOC101506239, LOC101506255, LOC101506274, LOC101506279, LOC101506334, LOC101506417, LOC101506443, LOC101506454, LOC101506464, LOC101506479, LOC101506482, LOC101506498, LOC101506508, LOC101506525, LOC101506560,
LOC101506568, LOC101506643, LOC101506719, LOC101506730, LOC101506769, LOC101506812, LOC101506968, LOC101506975, LOC101506981, LOC101507039, LOC101507073, LOC101507146, LOC101507221, LOC101507318, LOC101507329, LOC101507440, LOC101507462, LOC101507477, LOC101507481, LOC101507589, LOC101507632, LOC101507640, LOC101507674, LOC101507698, LOC101507733,
LOC101507844, LOC101507847, LOC101507909, LOC101508037, LOC101508056, LOC101508180, LOC101508192, LOC101508241, LOC101508249, LOC101508273, LOC101508281, LOC101508308, LOC101508337, LOC101508338, LOC101508411, LOC101508428, LOC101508509, LOC101508667, LOC101508838, LOC101508839, LOC101508849, LOC101508867, LOC101508890, LOC101508959, LOC101508968,
LOC101508982, LOC101508994, LOC101509064, LOC101509087, LOC101509156, LOC101509172, LOC101509203, LOC101509207, LOC101509342, LOC101509353, LOC101509366, LOC101509374, LOC101509376, LOC101509380, LOC101509384, LOC101509395, LOC101509399, LOC101509559, LOC101509560, LOC101509561, LOC101509569, LOC101509614, LOC101509698, LOC101509804, LOC101509833,
LOC101509889, LOC101509951, LOC101509953, LOC101509987, LOC101510022, LOC101510038, LOC101510062, LOC101510064, LOC101510096, LOC101510098, LOC101510121, LOC101510130, LOC101510136, LOC101510169, LOC101510204, LOC101510268, LOC101510318, LOC101510332, LOC101510385, LOC101510397, LOC101510450, LOC101510487, LOC101510496, LOC101510532, LOC101510568,
LOC101510570, LOC101510599, LOC101510803, LOC101510819, LOC101510850, LOC101510861, LOC101510965, LOC101511036, LOC101511059, LOC101511064, LOC101511080, LOC101511109, LOC101511135, LOC101511146, LOC101511198, LOC101511334, LOC101511410, LOC101511467, LOC101511497, LOC101511517, LOC101511531, LOC101511571, LOC101511599, LOC101511606, LOC101511610,
LOC101511634, LOC101511741, LOC101511833, LOC101511846, LOC101511868, LOC101511893, LOC101512055, LOC101512064, LOC101512073, LOC101512075, LOC101512112, LOC101512217, LOC101512218, LOC101512274, LOC101512331, LOC101512364, LOC101512449, LOC101512490, LOC101512500, LOC101512533, LOC101512538, LOC101512552, LOC101512635, LOC101512657, LOC101512661,
LOC101512669, LOC101512760, LOC101512768, LOC101512847, LOC101512904, LOC101512930, LOC101512943, LOC101512994, LOC101513003, LOC101513004, LOC101513013, LOC101513035, LOC101513046, LOC101513061, LOC101513081, LOC101513106, LOC101513113, LOC101513170, LOC101513208, LOC101513215, LOC101513318, LOC101513349, LOC101513359, LOC101513385, LOC101513392,
LOC101513407, LOC101513460, LOC101513510, LOC101513515, LOC101513571, LOC101513585, LOC101513602, LOC101513603, LOC101513653, LOC101513679, LOC101513699, LOC101513710, LOC101513810, LOC101513842, LOC101513872, LOC101513879, LOC101513951, LOC101514011, LOC101514065, LOC101514087, LOC101514096, LOC101514135, LOC101514139, LOC101514160, LOC101514212,
LOC101514243, LOC101514250, LOC101514281, LOC101514355, LOC101514413, LOC101514415, LOC101514482, LOC101514483, LOC101514522, LOC101514562, LOC101514566, LOC101514606, LOC101514696, LOC101514747, LOC101514753, LOC101514771, LOC101514800, LOC101514919, LOC101514990, LOC101514996, LOC101515002, LOC101515008, LOC101515011, LOC101515035, LOC101515046,
LOC101515131, LOC101515142, LOC101515214, LOC101515223, LOC101515251, LOC101515273, LOC101515297, LOC101515317, LOC101515378, LOC101515413, LOC101515453, LOC101515457, LOC101515501, LOC101515547, LOC101515580, LOC101515667, LOC101515676, LOC101515678, LOC101515681, LOC101515706, LOC101515767, LOC105851077, LOC105851110, LOC105851128, LOC105851215,
LOC105851216, LOC105851236, LOC105851243, LOC105851285, LOC105851335, LOC105851343, LOC105851353, LOC105851379, LOC105851394, LOC105851436, LOC105851451, LOC105851516, LOC105851536, LOC105851555, LOC105851578, LOC105851646, LOC105851700, LOC105851701, LOC105851705, LOC105851725, LOC105851743, LOC105851771, LOC105851839, LOC105851863, LOC105851893,
LOC105851917, LOC105851960, LOC105852013, LOC105852026, LOC105852027, LOC105852087, LOC105852099, LOC105852131, LOC105852222, LOC105852238, LOC105852281, LOC105852282, LOC105852285, LOC105852296, LOC105852316, LOC105852327, LOC105852343, LOC105852350, LOC105852352, LOC105852390, LOC105852403, LOC105852432, LOC105852457, LOC105852459, LOC105852467,
LOC105852518, LOC105852538, LOC105852607, LOC105852608, LOC105852650, LOC105852787, LOC105852854, LOC105852858, LOC105852896, LOC105852901, LOC105852951, LOC105852955, LOC105852973, LOC105852991, LOC105853010, LOC105853019, LOC105853051, LOC105853133, PRP1, TRNAA-CGC, TRNAG-UCC, TRNAN-GUU, TRNAR-CCU, TRNAV-AAC, TRNAY-GUA,
UGT73P4, UGT73P7

Product: calmodulin-binding transcription activator 5-like
